Prephenate biosynthesis in Erwinia psidii

Class: Metabolic intermediate biosynthesis. Proteins placed by automatic annotation (unreviewed entries).

Sub-pathway: prephenate from chorismate
Step 1 of 1: chorismate mutase (EC 5.4.99.5). Genes: EB241_01290 (A0A3N6V4D4)
  chorismate = prephenate [RHEA:13897]
Step 1 of 1: chorismate mutase (EC 5.4.99.5); prephenate dehydrogenase (EC 1.3.1.12). Genes: EB241_16925 (A0A3N6SEM2)
  chorismate = prephenate [RHEA:13897]
  prephenate + NAD(+) = 3-(4-hydroxyphenyl)pyruvate + CO2 + NADH [RHEA:13869]
Step 1 of 1: chorismate mutase (EC 5.4.99.5); prephenate dehydratase (EC 4.2.1.51). Genes: EB241_17235 (A0A3N6TPH6)
  chorismate = prephenate [RHEA:13897]
  prephenate + H(+) = 3-phenylpyruvate + CO2 + H2O [RHEA:21648]
